# Slc12a2
Organism: Mus musculus (translated from human by orthology)
Evidence: text mining, prediction, high-throughput screens or automatic expansion of pathway diagrams; not curated as such by hand
Identifier: E9QM38

Text-mined or predicted regulation:
Csnk2a2 (Casein kinase II subunit alpha') acts on Slc12a2 [NetworKIN; PMID 17570479]
Srm (Spermidine synthase) acts on Slc12a2 [REACH; PMID 27782176]
Dnmt1 (DNA (cytosine-5)-methyltransferase 1) induces transcription of Slc12a2 [ExTRI; PMID 21814290]
Transcription factors without a cited paper, each regulates transcription of Slc12a2: Cebpa, Ctcf, E2f4, Egr1, Ets1, Fos, Foxa1, Gata2, Gata3, Hnf4a, Runx1, Stat1, Tal1, Tfap2c, Tp53 [PAZAR, DoRothEA confidence D]; Myc [RegNetwork, TRED, DoRothEA confidence D]; Snapc4 [ReMap, DoRothEA confidence D]